A KEGG organism pathway
Organism: Crocosphaera subtropica (Prokaryotes > Bacteria > Cyanobacteriota > Crocosphaera)
Derived from the reference map by orthology, which does not show that the pathway is active here.

Reaction sequence 1:
1) beta-D-Glucose 6-phosphate => D-Glucono-1,5-lactone 6-phosphate. beta-D-Glucose 6-phosphate + NADP+ <=> D-Glucono-1,5-lactone 6-phosphate + NADPH + H+ (R02736, EC 1.1.1.363, 1.1.1.49). Catalysed by glucose-6-phosphate 1-dehydrogenase: zwf (cce_2536). Alternatively: beta-D-Glucose 6-phosphate + NAD+ <=> D-Glucono-1,5-lactone 6-phosphate + NADH + H+ (R10907, EC 1.1.1.363). Catalysed by glucose-6-phosphate 1-dehydrogenase: zwf.
2) D-Glucono-1,5-lactone 6-phosphate => 6-Phospho-D-gluconate. D-Glucono-1,5-lactone 6-phosphate + H2O <=> 6-Phospho-D-gluconate (R02035, EC 3.1.1.31). Catalysed by 6-phosphogluconolactonase: pgl (cce_4743).
3) 6-Phospho-D-gluconate => D-Ribulose 5-phosphate. 6-Phospho-D-gluconate + NADP+ <=> D-Ribulose 5-phosphate + CO2 + NADPH + H+ (R01528, EC 1.1.1.44). Catalysed by 6-phosphogluconate dehydrogenase: gnd (cce_3746). Alternatively: 6-Phospho-D-gluconate + NAD+ <=> D-Ribulose 5-phosphate + CO2 + NADH + H+ (R10221, EC 1.1.1.343). Catalysed by 6-phosphogluconate dehydrogenase: gnd.
4) D-Ribulose 5-phosphate <=> D-Xylulose 5-phosphate (R01529, EC 5.1.3.1). Catalysed by ribulose-phosphate 3-epimerase: rpe (cce_0798).
5) From the product of step 3: D-Ribulose 5-phosphate <=> D-Ribose 5-phosphate. D-Ribose 5-phosphate <=> D-Ribulose 5-phosphate (R01056, EC 5.3.1.6). Catalysed by ribose 5-phosphate isomerase A: rpiA (cce_0103).
6) D-Ribose 5-phosphate + D-Xylulose 5-phosphate <=> Sedoheptulose 7-phosphate + D-Glyceraldehyde 3-phosphate. Sedoheptulose 7-phosphate + D-Glyceraldehyde 3-phosphate <=> D-Ribose 5-phosphate + D-Xylulose 5-phosphate (R01641, EC 2.2.1.1). Catalysed by transketolase: tktA (cce_4627).
7) Sedoheptulose 7-phosphate + D-Glyceraldehyde 3-phosphate <=> D-Erythrose 4-phosphate + D-Fructose 6-phosphate (R08575, EC 2.2.1.2). Catalysed by transaldolase: tal (cce_1376), talA (cce_4687).
8) D-Erythrose 4-phosphate + D-Xylulose 5-phosphate <=> D-Fructose 6-phosphate + D-Glyceraldehyde 3-phosphate. D-Fructose 6-phosphate + D-Glyceraldehyde 3-phosphate <=> D-Erythrose 4-phosphate + D-Xylulose 5-phosphate (R01067, EC 2.2.1.1). Catalysed by transketolase: tktA.
9) D-Fructose 6-phosphate <=> alpha-D-Glucose 6-phosphate. alpha-D-Glucose 6-phosphate <=> D-Fructose 6-phosphate (R13199, EC 5.3.1.9). Catalysed by glucose-6-phosphate isomerase: pgi1 (cce_0666), pgi2 (cce_5178).
10) alpha-D-Glucose 6-phosphate <=> beta-D-Glucose 6-phosphate (R02739, EC 5.3.1.9). Catalysed by glucose-6-phosphate isomerase: pgi1, pgi2.

Reaction sequence 2 (genes listed for only part of it):
1) D-Ribulose 5-phosphate + Formaldehyde <=> D-arabino-Hex-3-ulose 6-phosphate. Reaction R05338. No gene is listed for this step.
2) D-arabino-Hex-3-ulose 6-phosphate <=> D-Fructose 6-phosphate. Reaction R05339. No gene is listed for this step.
3) D-Fructose 6-phosphate => D-Fructose 1,6-bisphosphate. ATP + D-Fructose 6-phosphate <=> ADP + D-Fructose 1,6-bisphosphate (R00756, EC 2.7.1.11). Catalysed by ATP-dependent phosphofructokinase / diphosphate-dependent phosphofructokinase: pfkA1 (cce_0669), pfkA2 (cce_3253).
4) D-Fructose 1,6-bisphosphate <=> D-Glyceraldehyde 3-phosphate. D-Fructose 1,6-bisphosphate <=> Glycerone phosphate + D-Glyceraldehyde 3-phosphate (R01068, EC 4.1.2.13). Catalysed by fructose-bisphosphate aldolase, class II: cce_1357; fructose-bisphosphate aldolase, class I: fda (cce_4254).

Further reactions:
2-Dehydro-3-deoxy-6-phospho-D-gluconate <=> D-Glyceraldehyde 3-phosphate + Pyruvate (R05605, EC 4.1.2.14). Catalysed by 2-dehydro-3-deoxyphosphogluconate aldolase / (4S)-4-hydroxy-2-oxoglutarate aldolase: cce_0591.
D-Ribose 5-phosphate <=> 5-Phospho-alpha-D-ribose 1-diphosphate. ATP + D-Ribose 5-phosphate <=> AMP + 5-Phospho-alpha-D-ribose 1-diphosphate (R01049, EC 2.7.6.1). Catalysed by ribose-phosphate pyrophosphokinase: prsA (cce_0921).
D-Xylulose 5-phosphate => D-Glyceraldehyde 3-phosphate. D-Xylulose 5-phosphate + Orthophosphate <=> Acetyl phosphate + D-Glyceraldehyde 3-phosphate + H2O (R01621, EC 4.1.2.9). Catalysed by xylulose-5-phosphate/fructose-6-phosphate phosphoketolase: cce_3607, cce_5184.
D-Glyceraldehyde 3-phosphate => 3-Phospho-D-glycerate. D-Glyceraldehyde 3-phosphate + NADP+ + H2O <=> 3-Phospho-D-glycerate + NADPH + H+ (R01058, EC 1.2.1.9). Catalysed by glyceraldehyde-3-phosphate dehydrogenase (NADP+): cce_5188.
D-Fructose 6-phosphate <=> D-Fructose 1,6-bisphosphate. Diphosphate + D-Fructose 6-phosphate <=> Orthophosphate + D-Fructose 1,6-bisphosphate (R00764, EC 2.7.1.90). Catalysed by ATP-dependent phosphofructokinase / diphosphate-dependent phosphofructokinase: pfkA1, pfkA2.
D-Fructose 1,6-bisphosphate => D-Fructose 6-phosphate. D-Fructose 1,6-bisphosphate + H2O <=> D-Fructose 6-phosphate + Orthophosphate (R00762, EC 3.1.3.11). Catalysed by fructose-1,6-bisphosphatase I: cce_4758; fructose-1,6-bisphosphatase II / sedoheptulose-1,7-bisphosphatase: glpX (cce_3974).
alpha-D-Glucose 6-phosphate <=> beta-D-Fructose 6-phosphate (R02740, EC 5.3.1.9). Catalysed by glucose-6-phosphate isomerase: pgi1, pgi2.
D-Gluconic acid => 6-Phospho-D-gluconate. ATP + D-Gluconic acid <=> ADP + 6-Phospho-D-gluconate (R01737, EC 2.7.1.12). Catalysed by gluconokinase: cce_1985.
D-Ribose <=> D-Ribose 5-phosphate. ATP + D-Ribose <=> ADP + D-Ribose 5-phosphate (R01051, EC 2.7.1.15). Catalysed by ribokinase: cce_1861.
alpha-D-Ribose 1-phosphate <=> D-Ribose 5-phosphate (R01057, EC 5.4.2.2). Catalysed by phosphoglucomutase: pgm (cce_0606).
beta-D-Glucose <=> D-Glucono-1,5-lactone. beta-D-Glucose + NAD+ <=> D-Glucono-1,5-lactone + NADH + H+ (R01520, EC 1.1.1.47). Catalysed by glucose 1-dehydrogenase: cce_0222.
beta-D-Glucose <=> D-Glucono-1,5-lactone. beta-D-Glucose + NADP+ <=> D-Glucono-1,5-lactone + NADPH + H+ (R01521, EC 1.1.1.47). Catalysed by glucose 1-dehydrogenase: cce_0222.
2-Deoxy-D-ribose 5-phosphate <=> D-Glyceraldehyde 3-phosphate. 2-Deoxy-D-ribose 5-phosphate <=> D-Glyceraldehyde 3-phosphate + Acetaldehyde (R01066, EC 4.1.2.4). Catalysed by deoxyribose-phosphate aldolase: deoC (cce_3026).
Deoxyribose <=> 2-Deoxy-D-ribose 5-phosphate. 2-Deoxy-D-ribose 5-phosphate + ADP <=> Deoxyribose + ATP (R02750, EC 2.7.1.15). Catalysed by ribokinase: cce_1861.

This pathway is Pentose phosphate pathway - Crocosphaera subtropica.
KEGG pathway cyt00030
Class: Metabolism > Carbohydrate metabolism

The pentose phosphate pathway is a process of glucose turnover that produces NADPH as reducing equivalents and pentoses as essential parts of nucleotides. There are two different phases in the pathway. One is irreversible oxidative phase in which glucose-6P is converted to ribulose-5P by oxidative decarboxylation, and NADPH is generated. The other is reversible non-oxidative phase in which phosphorylated sugars are interconverted to generate xylulose-5P, ribulose-5P, and ribose-5P. Phosphoribosyl pyrophosphate (PRPP) formed from ribose-5P is an activated compound used in the biosynthesis of histidine and purine/pyrimidine nucleotides. This pathway map also shows the Entner-Doudoroff pathway where 6-P-gluconate is dehydrated and then cleaved into pyruvate and glyceraldehyde-3P.

Modules complete in this genome:
Pentose phosphate pathway (Pentose phosphate cycle) (M00004)
PRPP biosynthesis, ribose-5P => PRPP (M00005)
Pentose phosphate pathway, oxidative phase, glucose-6P => ribulose-5P (M00006)
Pentose phosphate pathway, non-oxidative phase, fructose-6P => ribose-5P (M00007)
